Organism: Pusillimonas noertemannii. Proteins placed by automatic annotation (unreviewed entries).

Member: UDP-N-acetylglucosamine diphosphorylase (EC 2.7.7.23); glucosamine-1-phosphate N-acetyltransferase (EC 2.3.1.157). Genes: glmU (C7440_2118, A0A2U1CNN1)
  N-acetyl-alpha-D-glucosamine 1-phosphate + UTP + H(+) = UDP-N-acetyl-alpha-D-glucosamine + diphosphate [RHEA:13509]
  alpha-D-glucosamine 1-phosphate + acetyl-CoA = N-acetyl-alpha-D-glucosamine 1-phosphate + CoA + H(+) [RHEA:13725]
Member: UDP-3-O-(3-hydroxymyristoyl)glucosamine N-acyltransferase (EC 2.3.1.191). Genes: lpxD (C7440_2760, A0A2U1CJL8)
  a UDP-3-O-[(3R)-3-hydroxyacyl]-alpha-D-glucosamine + a (3R)-hydroxyacyl-[ACP] = a UDP-2-N,3-O-bis[(3R)-3-hydroxyacyl]-alpha-D-glucosamine + holo-[ACP] + H(+) [RHEA:53836]
Member: lipid-A-disaccharide synthase (EC 2.4.1.182). Genes: lpxB (C7440_2757, A0A2U1CJL0)
  a lipid X + a UDP-2-N,3-O-bis[(3R)-3-hydroxyacyl]-alpha-D-glucosamine = a lipid A disaccharide + UDP + H(+) [RHEA:67828]

Pathway: LPS lipid A biosynthesis (bacterial outer membrane biogenesis) in Pusillimonas noertemannii.
